Biotin biosynthesis in Salinispira pacifica L21-RPul-D2

Genome GCF_000507245.1 (Spirochaetota); 4 of 8 orthologous groups present.

- UbiE, Ubiquinone/menaquinone biosynthesis C-methylase UbiE/MenG (COG2226): L21SP2_RS00835 (WP_024266550.1, 311 aa), L21SP2_RS01940 (WP_024266766.1, 296 aa), L21SP2_RS02635 (WP_169730410.1, 203 aa), L21SP2_RS03420 (WP_041401109.1, 249 aa), L21SP2_RS05855 (WP_024267576.1, 200 aa), L21SP2_RS10710 (WP_024268529.1, 264 aa), L21SP2_RS11575 (WP_024268708.1, 221 aa), L21SP2_RS12040 (WP_024268805.1, 269 aa), L21SP2_RS17835 (WP_081719402.1, 189 aa)
- BioF, 7-keto-8-aminopelargonate synthetase (COG0156; EC 2.3.1.47): L21SP2_RS02025 (WP_024266785.1, 417 aa), L21SP2_RS06250 (WP_024267657.1, 395 aa)
  6-carboxyhexanoyl-[ACP] + L-alanine + H(+) = (8S)-8-amino-7-oxononanoate + holo-[ACP] + CO2
- BioB, Biotin synthase (COG0502; EC 2.8.1.6): L21SP2_RS09325 (WP_053335652.1, 374 aa)
  (4R,5S)-dethiobiotin + (sulfur carrier)-SH + 2 reduced [2Fe-2S]-[ferredoxin] + 2 S-adenosyl-L-methionine = (sulfur carrier)-H + biotin + 2 5'-deoxyadenosine + 2 L-methionine + 2 oxidized [2Fe-2S]-[ferredoxin]
- BirA2, Biotin-protein ligase (COG0340; EC 6.3.4.15): L21SP2_RS13235 (WP_024269053.1, 248 aa)
  biotin + L-lysyl-[protein] + ATP = N(6)-biotinyl-L-lysyl-[protein] + AMP + diphosphate + H(+)
Not found in this genome: CypX (COG2124), BioW (COG1424), BioA (COG0161), BioD (COG0132)
